ABC transporters - Bradymonas sediminis
KEGG pathway bsed02010
Organism: Bradymonas sediminis (Prokaryotes > Bacteria > Deltaproteobacteria > Bradymonas)
The steps and any description are KEGG's general ones. This genome's genes are matched to them by orthology.
Only part of this genome's gene assignments is listed here.
Class: Environmental Information Processing > Membrane transport

Interactions and regulation (reference wiring, genes placed by orthology)
Fe3+ is linked to DN745_04780 [afuC] (relation type not given).
Molybdate is linked to the complex of DN745_13645 [modC] + modB + modA (relation type not given).
Heme is linked to ccmA (relation type not given).
Oligopeptide is linked to DN745_07465 [oppA] (relation type not given).
Zinc cation/Manganese/Fe2+ is linked to the complex of DN745_12010 [troB] + DN745_12000 [troD] (relation type not given).

Genes
DN745_04780: ABC transporter ATP-binding protein [K02010; EC 7.2.2.7]
DN745_13645: ABC transporter ATP-binding protein [K02017; EC 7.3.2.5]
modB (DN745_13640): molybdate transport system permease protein [K02018]
modA (DN745_13635): molybdate transport system substrate-binding protein [K02020]
ccmA (DN745_11435): heme ABC exporter ATP-binding protein CcmA [K02193; EC 7.6.2.5]
DN745_12000: iron ABC transporter [K11709]
DN745_12010: manganese ABC transporter ATP-binding protein [K11710; EC 7.2.2.5]
DN745_07465: peptide ABC transporter substrate-binding protein [K15580]
DN745_06270: hypothetical protein [K18889]
